Vesicle trafficking > post-Golgi trafficking > clathrin coated vesicle (CCV) machinery > AP-1 trans-Golgi network cargo adaptor complex
Panicum hallii, MapMan bin assignment (PLAZA 5.0)

Identifier: 22.3.1.2
Parent bin: Vesicle trafficking > post-Golgi trafficking > clathrin coated vesicle (CCV) machinery
Child terms with annotated genes: Vesicle trafficking > post-Golgi trafficking > clathrin coated vesicle (CCV) machinery > AP-1 trans-Golgi network cargo adaptor complex > large subunit gamma (AP1G) (2); Vesicle trafficking > post-Golgi trafficking > clathrin coated vesicle (CCV) machinery > AP-1 trans-Golgi network cargo adaptor complex > large subunit beta (AP1/2B) (1); Vesicle trafficking > post-Golgi trafficking > clathrin coated vesicle (CCV) machinery > AP-1 trans-Golgi network cargo adaptor complex > medium subunit mu (AP1M) (1); Vesicle trafficking > post-Golgi trafficking > clathrin coated vesicle (CCV) machinery > AP-1 trans-Golgi network cargo adaptor complex > small subunit sigma (AP1S) (2)

Vesicle trafficking > post-Golgi trafficking > clathrin coated vesicle (CCV) machinery > AP-1 trans-Golgi network cargo adaptor complex > large subunit gamma (AP1G) (2):
- Pahal.1G436600
- Pahal.4G313300

Vesicle trafficking > post-Golgi trafficking > clathrin coated vesicle (CCV) machinery > AP-1 trans-Golgi network cargo adaptor complex > large subunit beta (AP1/2B) (1):
Pahal.9G461700

Vesicle trafficking > post-Golgi trafficking > clathrin coated vesicle (CCV) machinery > AP-1 trans-Golgi network cargo adaptor complex > medium subunit mu (AP1M) (1):
- Pahal.5G190600

Vesicle trafficking > post-Golgi trafficking > clathrin coated vesicle (CCV) machinery > AP-1 trans-Golgi network cargo adaptor complex > small subunit sigma (AP1S) (2):
- Pahal.4G088900
- Pahal.9G038600
